MapMan bin: RNA biosynthesis > organelle machinery > RNA polymerase activities
Species: Acer truncatum
Database: MapMan bin assignment (PLAZA 5.0)
Identifier: 15.6.1
Parent bin: RNA biosynthesis > organelle machinery
Child terms with annotated genes: RNA biosynthesis > organelle machinery > RNA polymerase activities > nuclear-encoded organellar RNA polymerase (NEP) (4); RNA biosynthesis > organelle machinery > RNA polymerase activities > plastid-encoded RNA polymerase (PEP) complex (26)

RNA biosynthesis > organelle machinery > RNA polymerase activities > nuclear-encoded organellar RNA polymerase (NEP) (4):
- Atru.chr11.1533
- Atru.chr8.601
- Atru.chr11.1534
- Atru.chr7.4

RNA biosynthesis > organelle machinery > RNA polymerase activities > plastid-encoded RNA polymerase (PEP) complex (26):
Atru.chr10.266 Atru.chr6.3237 Atru.chr4.1737 Atru.chr6.138 Atru.chr6.3545 Atru.chr11.1968 Atru.chr12.2246 Atru.chr8.2127 Atru.chr2.3403 Atru.BG.300.p Atru.chr10.647 Atru.chr12.1257 Atru.chr6.1967 Atru.chr2.1137 Atru.chr6.1580 Atru.chr11.1605 Atru.chr9.2175 Atru.chr13.1568 Atru.chr3.3995 Atru.chr9.1023 Atru.chr12.2427 Atru.chr1.2848 Atru.chr11.1961 Atru.chr11.1096 Atru.chr8.2123
Atru.BG.200.p
